# Protein export - Riemerella anatipestifer ATCC 11845 = DSM 15868
KEGG pathway ran03060
Organism: Riemerella anatipestifer ATCC 11845 = DSM 15868 (Prokaryotes > Bacteria > Bacteroidota > Riemerella)
Projected from a reference pathway through KEGG orthologs, so not all of it need apply to this organism.
Class: Genetic Information Processing > Folding, sorting and degradation

The protein export is the active transport of proteins from the cytoplasm to the exterior of the cell, or to the periplasmic compartment in Gram-negative bacteria. The sec dependent pathway is the general protein export system that transports newly synthesized proteins into or across the cell membrane. The translocation channel is formed from a conserved trimeric membrane protein complex, called the Sec61/SecY complex. The twin-arginine translocation (Tat) pathway is another protein transport system that transports folded proteins in bacteria, archaea, and chloroplasts. Many Tat systems comprise three functionally different membrane proteins, TatA, TatB, and TatC, but TatA and TatE seem to have overlapping functions, with TatA having by far the more important role.

Genes:
* Riean_0885: protein translocase subunit secY/sec61 alpha [K03076]
* Riean_1508: preprotein translocase, SecE subunit [K03073]
* Riean_0204: protein translocase subunit secG [K03075]
* protein translocase subunit secF (Riean_0360): protein translocase subunit secD [K12257]
* Riean_1430: protein translocase subunit yajC [K03210]
* Riean_0779: protein translocase subunit yidC [K03217]
* Riean_1343: protein translocase subunit secA [K03070; EC 7.4.2.8]
* Riean_0275: signal recognition particle subunit FFH/SRP54 (srp54) [K03106; EC 3.6.5.4]
* Riean_R0050: RNA component of signal recognition particle [K01983]
* Riean_1214: signal recognition particle-docking protein FtsY [K03110]
* Riean_1451: twin-arginine translocation protein, TatA/E family subunit [K03116]
* Riean_1452: twin-arginine translocation protein, TatA/E family subunit [K03116]
* Riean_0103: Sec-independent protein translocase TatC [K03118]
* Riean_0122: signal peptidase I [K03100; EC 3.4.21.89]
* Riean_1128: peptidase A8 signal peptidase II [K03101; EC 3.4.23.36]
